Pathway: Citrate cycle (TCA cycle) - Oryza brachyantha (malo sina)
KEGG pathway obr00020
Organism: Oryza brachyantha (malo sina) (Eukaryotes > Plants > Monocots > Grass family)
Genes are placed on KEGG's reference pathway by orthology. The organism may not use every step.
Class: Metabolism > Carbohydrate metabolism

Citrate cycle (TCA cycle, Krebs cycle) (module M00009, complete in this genome):
1. Acetyl-CoA + Oxaloacetate <=> Citrate. Citrate + CoA <=> Acetyl-CoA + H2O + Oxaloacetate (R00351, EC 2.3.3.1). Catalysed by citrate synthase: 102713244, 102718424.
2. Citrate <=> Isocitrate. Citrate <=> cis-Aconitate + H2O (R01325, EC 4.2.1.3). Catalysed by aconitate hydratase: 102702923, 102713107. Then: Isocitrate <=> cis-Aconitate + H2O (R01900, EC 4.2.1.3). Catalysed by aconitate hydratase: 102702923, 102713107. Alternatively: Citrate <=> Isocitrate (R01324, EC 4.2.1.3). Catalysed by aconitate hydratase: 102702923, 102713107.
3. Isocitrate => 2-Oxoglutarate. Isocitrate + NADP+ <=> Oxalosuccinate + NADPH + H+ (R01899, EC 1.1.1.42). Catalysed by isocitrate dehydrogenase: 102712027, 102715519, 102707215, 102704611. Then: Oxalosuccinate <=> 2-Oxoglutarate + CO2 (R00268, EC 1.1.1.42). Catalysed by isocitrate dehydrogenase: 102712027, 102715519, 102707215, 102704611. Alternatively: Isocitrate + NADP+ <=> 2-Oxoglutarate + CO2 + NADPH + H+ (R00267, EC 1.1.1.42). Catalysed by isocitrate dehydrogenase: 102712027, 102715519, 102707215, 102704611. Alternatively: Isocitrate + NAD+ <=> 2-Oxoglutarate + CO2 + NADH + H+ (R00709, EC 1.1.1.41). Catalysed by isocitrate dehydrogenase (NAD+): 102715731, 102710341, 102701256.
4. 2-Oxoglutarate + Enzyme N6-(lipoyl)lysine => [Dihydrolipoyllysine-residue succinyltransferase] S-succinyldihydrolipoyllysine. 2-Oxoglutarate + Thiamin diphosphate <=> 3-Carboxy-1-hydroxypropyl-ThPP + CO2 (R00621, EC 1.2.4.2). Catalysed by 2-oxoglutarate dehydrogenase E1 component: 102704265, 102712073. Then: 3-Carboxy-1-hydroxypropyl-ThPP + Enzyme N6-(lipoyl)lysine <=> [Dihydrolipoyllysine-residue succinyltransferase] S-succinyldihydrolipoyllysine + Thiamin diphosphate (R03316, EC 1.2.4.2). Catalysed by 2-oxoglutarate dehydrogenase E1 component: 102704265, 102712073. Alternatively: 2-Oxoglutarate + Enzyme N6-(lipoyl)lysine <=> [Dihydrolipoyllysine-residue succinyltransferase] S-succinyldihydrolipoyllysine + CO2 (R01700, EC 1.2.4.2). Catalysed by 2-oxoglutarate dehydrogenase E1 component: 102704265, 102712073.
5. [Dihydrolipoyllysine-residue succinyltransferase] S-succinyldihydrolipoyllysine <=> Succinyl-CoA + Enzyme N6-(dihydrolipoyl)lysine. Succinyl-CoA + Enzyme N6-(dihydrolipoyl)lysine <=> CoA + [Dihydrolipoyllysine-residue succinyltransferase] S-succinyldihydrolipoyllysine (R02570, EC 2.3.1.61). Catalysed by 2-oxoglutarate dehydrogenase E2 component (dihydrolipoamide succinyltransferase): 102707000, 102713181.
6. Enzyme N6-(dihydrolipoyl)lysine <=> Enzyme N6-(lipoyl)lysine. Enzyme N6-(dihydrolipoyl)lysine + NAD+ <=> Enzyme N6-(lipoyl)lysine + NADH + H+ (R07618, EC 1.8.1.4). Catalysed by dihydrolipoyl dehydrogenase: 102712318, 102707264, 102708656.
7. Succinyl-CoA <=> Succinate. GTP + Succinate + CoA <=> GDP + Orthophosphate + Succinyl-CoA (R00432, EC 6.2.1.4). Catalysed by succinyl-CoA synthetase alpha subunit: 102706771; succinyl-CoA synthetase beta subunit: 102714983. Alternatively: ITP + Succinate + CoA <=> IDP + Orthophosphate + Succinyl-CoA (R00727, EC 6.2.1.4). Catalysed by succinyl-CoA synthetase alpha subunit: 102706771; succinyl-CoA synthetase beta subunit: 102714983.
8. Succinate <=> Fumarate. Quinone + Succinate <=> Hydroquinone + Fumarate (R02164, EC 1.3.5.1). Catalysed by succinate dehydrogenase (ubiquinone) flavoprotein subunit: 102704350; succinate dehydrogenase (ubiquinone) iron-sulfur subunit: 102721947, 102699894; succinate dehydrogenase (ubiquinone) cytochrome b560 subunit: 102712499, 102706021; succinate dehydrogenase (ubiquinone) subunit 4: 102717620, 102700020.
9. Fumarate <=> (S)-Malate. (S)-Malate <=> Fumarate + H2O (R01082, EC 4.2.1.2). Catalysed by fumarate hydratase, class II: 102701346.
10. (S)-Malate <=> Oxaloacetate. (S)-Malate + NAD+ <=> Oxaloacetate + NADH + H+ (R00342, EC 1.1.1.37). Catalysed by malate dehydrogenase: 102703118, 102703924; malate dehydrogenase: 102707349, 102715434, 102717505, 102709177, 102722595, 102715412, 102702243.

Pyruvate oxidation, pyruvate => acetyl-CoA (module M00307, complete in this genome):
1. Pyruvate + Thiamin diphosphate => 2-(alpha-Hydroxyethyl)thiamine diphosphate. Pyruvate + Thiamin diphosphate <=> 2-(alpha-Hydroxyethyl)thiamine diphosphate + CO2 (R00014, EC 1.2.4.1). Catalysed by pyruvate dehydrogenase E1 component subunit alpha: 102716846, 102722954, 102708250; pyruvate dehydrogenase E1 component subunit beta: 102717415, 102703538, 102712383, 102719045.
2. 2-(alpha-Hydroxyethyl)thiamine diphosphate + Enzyme N6-(lipoyl)lysine <=> [Dihydrolipoyllysine-residue acetyltransferase] S-acetyldihydrolipoyllysine + Thiamin diphosphate (R03270, EC 1.2.4.1). Catalysed by pyruvate dehydrogenase E1 component subunit alpha: 102716846, 102722954, 102708250; pyruvate dehydrogenase E1 component subunit beta: 102717415, 102703538, 102712383, 102719045.
3. [Dihydrolipoyllysine-residue acetyltransferase] S-acetyldihydrolipoyllysine <=> Acetyl-CoA + Enzyme N6-(dihydrolipoyl)lysine. Acetyl-CoA + Enzyme N6-(dihydrolipoyl)lysine <=> CoA + [Dihydrolipoyllysine-residue acetyltransferase] S-acetyldihydrolipoyllysine (R02569, EC 2.3.1.12). Catalysed by pyruvate dehydrogenase E2 component (dihydrolipoyllysine-residue acetyltransferase): 102716307, 102713554, 102699713, 102713977, 102721889, 102713292.
* Alternative to steps 1-3: Pyruvate => Acetyl-CoA. Pyruvate + CoA + NAD+ <=> Acetyl-CoA + CO2 + NADH + H+ (R00209, EC 1.2.1.104). Catalysed by pyruvate dehydrogenase E1 component subunit alpha: 102716846, 102722954, 102708250; pyruvate dehydrogenase E1 component subunit beta: 102717415, 102703538, 102712383, 102719045; dihydrolipoyl dehydrogenase: 102712318, 102707264, 102708656; pyruvate dehydrogenase E2 component (dihydrolipoyllysine-residue acetyltransferase): 102716307, 102713554, 102699713, 102713977, 102721889, 102713292.
4. Enzyme N6-(dihydrolipoyl)lysine <=> Enzyme N6-(lipoyl)lysine. Reaction R07618 (102712318, 102707264, 102708656), as in step 6 of module M00009.

Further reactions:
* Acetyl-CoA + Oxaloacetate <=> Citrate. ATP + Citrate + CoA <=> ADP + Orthophosphate + Acetyl-CoA + Oxaloacetate (R00352, EC 2.3.3.8). Catalysed by ATP citrate (pro-S)-lyase: 102700278, 102722714, 102700290.
* Oxaloacetate => Phosphoenolpyruvate. ATP + Oxaloacetate <=> ADP + Phosphoenolpyruvate + CO2 (R00341, EC 4.1.1.49). Catalysed by phosphoenolpyruvate carboxykinase (ATP): 102714161, 102711015.

Modules complete in this genome:
* Citrate cycle, first carbon oxidation, oxaloacetate => 2-oxoglutarate (M00010)
* Citrate cycle, second carbon oxidation, 2-oxoglutarate => oxaloacetate (M00011)
* Gluconeogenesis, oxaloacetate => fructose-6P (M00003)
* Citrate cycle (TCA cycle, Krebs cycle) (M00009)
* Pyruvate oxidation, pyruvate => acetyl-CoA (M00307)
